A KEGG organism pathway
Organism: Flavobacterium alkalisoli (Prokaryotes > Bacteria > Bacteroidota > Flavobacterium)
Genes are placed on KEGG's reference pathway by orthology. The organism may not use every step.

Reactions:
  Phenylacetic acid => Phenylacetyl-CoA. ATP + Phenylacetic acid + CoA <=> AMP + Diphosphate + Phenylacetyl-CoA (R02539, EC 6.2.1.30). Catalysed by phenylacetate-CoA ligase: FUA48_03075.
  Phenylacetyl-CoA => 2-(1,2-Epoxy-1,2-dihydrophenyl)acetyl-CoA. Phenylacetyl-CoA + Oxygen + NADPH + H+ <=> 2-(1,2-Epoxy-1,2-dihydrophenyl)acetyl-CoA + H2O + NADP+ (R09838, EC 1.14.13.149). Catalysed by ring-1,2-phenylacetyl-CoA epoxidase subunit PaaE: FUA48_03915.
  (3S)-3-Hydroxyadipyl-CoA => 3-Oxoadipyl-CoA. (3S)-3-Hydroxyadipyl-CoA + NAD+ <=> 3-Oxoadipyl-CoA + NADH + H+ (R06941, EC 1.1.1.157). Catalysed by 3-hydroxybutyryl-CoA dehydrogenase: FUA48_10410.
  Phenylpyruvate <=> L-Phenylalanine. L-Phenylalanine + 2-Oxoglutarate <=> Phenylpyruvate + L-Glutamate (R00694, EC 2.6.1.1). Catalysed by aspartate aminotransferase: FUA48_17340, FUA48_01505.
  Phenylpyruvate => 2-Hydroxyphenylacetate. Phenylpyruvate + Oxygen <=> 2-Hydroxyphenylacetate + CO2 (R01372, EC 1.13.11.27). Catalysed by 4-hydroxyphenylpyruvate dioxygenase: hppD (FUA48_04675).
  L-Phenylalanine => 2-Phenylacetamide. L-Phenylalanine + Oxygen <=> 2-Phenylacetamide + CO2 (R00698, EC 1.11.1.21). Catalysed by catalase-peroxidase: katG (FUA48_16840).
  L-Phenylalanine => L-Tyrosine. Tetrahydrobiopterin + L-Phenylalanine + Oxygen <=> Dihydrobiopterin + L-Tyrosine + H2O (R01795, EC 1.14.16.1). Catalysed by phenylalanine-4-hydroxylase: FUA48_00920.

This pathway is Phenylalanine metabolism - Flavobacterium alkalisoli.
KEGG pathway fak00360
Class: Metabolism > Amino acid metabolism
